L-lysine biosynthesis via AAA pathway in Nocardioides aurantiacus

Class: Amino-acid biosynthesis. Proteins placed by automatic annotation (unreviewed entries).

Sub-pathway: L-lysine from L-alpha-aminoadipate (fungal route)
Step 3 of 3: saccharopine dehydrogenase (NAD(+), L-lysine-forming) (EC 1.5.1.7). Genes: EDD33_0196 (A0A3N2CPD6)
  L-saccharopine + NAD(+) + H2O = L-lysine + 2-oxoglutarate + NADH + H(+) [RHEA:12440]
